A KEGG organism pathway
Organism: Fimbriimonas sp. LA-C6 (Prokaryotes > Bacteria > Armatimonadota > Fimbriimonadales)
Genes are placed on KEGG's reference pathway by orthology. The organism may not use every step.
Only part of this genome's gene assignments is listed here.

Reactions
  Glycine => Ammonia. Glycine + Tetrahydrofolate + NAD+ <=> 5,10-Methylenetetrahydrofolate + Ammonia + CO2 + NADH + H+ (R01221, EC 1.4.1.27). Catalysed by glycine cleavage system T protein (aminomethyltransferase): gcvT (DWLAC6_07870).
  Acetate => Acetyl-CoA. ATP + Acetate + CoA <=> AMP + Diphosphate + Acetyl-CoA (R00235, EC 6.2.1.1). Catalysed by acetyl-CoA synthetase: acs (DWLAC6_13020).
  N-Formylderivatives => Formate. 10-Formyltetrahydrofolate + H2O <=> Formate + Tetrahydrofolate (R00944, EC 3.5.1.10). Catalysed by formyltetrahydrofolate deformylase: purU (DWLAC6_23940).

The pathway described above: Glyoxylate and dicarboxylate metabolism - Fimbriimonas sp. LA-C6
KEGG pathway fim00630
Class: Metabolism > Carbohydrate metabolism
